# Acarbose and validamycin biosynthesis - Streptomyces formicae
KEGG pathway sfk00525
Organism: Streptomyces formicae (Prokaryotes > Bacteria > Actinomycetota > Streptomyces)
Genes are placed on KEGG's reference pathway by orthology. The organism may not use every step.
Class: Metabolism > Biosynthesis of other secondary metabolites

Reactions:
alpha-D-Sedoheptulopyranose 7-phosphate => 2-epi-5-epi-Valiolone. alpha-D-Sedoheptulopyranose 7-phosphate <=> 2-epi-5-epi-Valiolone + Orthophosphate (R10937, EC 4.2.3.152). Catalysed by 2-epi-5-epi-valiolone synthase: KY5_0702.
D-Glucose 1-phosphate => dTDP-glucose. dTTP + D-Glucose 1-phosphate <=> Diphosphate + dTDP-glucose (R02328, EC 2.7.7.24). Catalysed by glucose-1-phosphate thymidylyltransferase: KY5_2313c.
dTDP-glucose => dTDP-4-oxo-6-deoxy-D-glucose. dTDP-glucose <=> dTDP-4-oxo-6-deoxy-D-glucose + H2O (R06513, EC 4.2.1.46). Catalysed by dTDP-glucose 4,6-dehydratase: KY5_2312c.

Compounds on the reference map, across all species:
D-Glucose 1-phosphate; dTDP-glucose; dTDP-4-amino-4,6-dideoxy-D-glucose; Acarbose; dTDP-4-oxo-6-deoxy-D-glucose; Validamycin A; 2-epi-5-epi-Valiolone; 2-epi-5-epi-Valiolone 7-phosphate; 5-epi-Valiolone 7-phosphate; 5-epi-Valiolone; 2-Keto-5-epi-valiolone; Valienone; Valienone 7-phosphate; Salbostatin; Cetoniacytone A; Validoxylamine A; alpha-D-Sedoheptulopyranose 7-phosphate; Acarbose 7IV-phosphate; 5-epi-Valiolol 7-phosphate; 1-epi-Valienol 7-phosphate; 1,7-Diphospho-1-epi-valienol; NDP-1-epi-valienol 7-phosphate; dTDP-acarviose-7-phosphate; 1-epi-Valienol 1-phosphate; NDP-1-epi-valienol; Salbostatin 6'-phosphate; Validamine 7-phosphate; Validone 7-phosphate; Validoxylamine A 7'-phosphate; 2-Amino-5-epi-valiolone; 2-Aminovalienone; Cetoniacytone B; Validamycin B; Valienol 1-phosphate; GDP-valienol; Valienol 7-phosphate

Related pathways:
Pentose phosphate pathway; Amino sugar and nucleotide sugar metabolism
